Organism: Chitinophaga lutea. Proteins placed by automatic annotation (unreviewed entries).

Sub-pathway: IMP from hypoxanthine
Step 1 of 1: hypoxanthine phosphoribosyltransferase (EC 2.4.2.8). Genes: hpt (EGT74_22855, A0A3N4PSQ6)
  IMP + diphosphate = hypoxanthine + 5-phospho-alpha-D-ribose 1-diphosphate [RHEA:17973]
  GMP + diphosphate = guanine + 5-phospho-alpha-D-ribose 1-diphosphate [RHEA:25424]

Pathway: IMP biosynthesis via salvage pathway (purine metabolism) in Chitinophaga lutea.
